EMBL GEMs Rhodococcus coprophilus NBRC 100603: Fatty acid activation
Organism: Rhodococcus coprophilus NBRC 100603
3 reactions and 7 genes.
The model file names no subsystems; reactions are grouped by the subsystem or pathway that their identifiers have in BiGG, VMH, KEGG or MetaCyc, so a group may be only a fragment of its pathway.

1. Fatty acid  CoA ligase  hexadecanoate (FACOAL160), EC 6.2.1.3
   ATP + CoA + Hexadecanoate (n-C16:0) => AMP + Palmitoyl-CoA (n-C16:0CoA) + Diphosphate  (cytosol)
   Genes: WP_072700739.1 or WP_072700787.1 or WP_072701385.1 or WP_072701498.1 or WP_072704258.1 or WP_072704754.1

2. Fatty acid  CoA ligase  hexadecenoate (FACOAL161)
   ATP + CoA + Hexadecenoate (n-C16:1) => AMP + Hexadecenoyl-CoA (n-C16:1CoA) + Diphosphate  (cytosol)
   Genes: WP_072700739.1 or WP_072704258.1 or WP_072704754.1

3. Fatty acid  CoA ligase  octadecenoate (FACOAL181)
   ATP + CoA + Octadecenoate (n-C18:1) => AMP + Octadecenoyl-CoA (n-C18:1CoA) + Diphosphate  (cytosol)
   Genes: WP_072698992.1 or WP_072700739.1 or WP_072704258.1 or WP_072704754.1